Organism: Desulfatibacillum aliphaticivorans. Proteins placed by automatic annotation (unreviewed entries).

Sub-pathway: chorismate from D-erythrose 4-phosphate and phosphoenolpyruvate
Step 2 of 7: 3-dehydroquinate synthase (EC 4.2.3.4). Genes: aroB (Dalk_1432, B8FA36)
  7-phospho-2-dehydro-3-deoxy-D-arabino-heptonate = 3-dehydroquinate + phosphate [RHEA:21968]
Step 3 of 7: 3-dehydroquinate dehydratase (EC 4.2.1.10). Genes: aroQ (Dalk_0557, B8FHH5)
  3-dehydroquinate = 3-dehydroshikimate + H2O [RHEA:21096]
Step 4 of 7: shikimate dehydrogenase (NADP(+)) (EC 1.1.1.25). Genes: aroE (Dalk_1761, B8FFQ3)
  shikimate + NADP(+) = 3-dehydroshikimate + NADPH + H(+) [RHEA:17737]
Step 5 of 7: shikimate kinase (EC 2.7.1.71). Genes: aroK (Dalk_1763, B8FFQ5), aroK (Dalk_3938, B8FJF5)
  shikimate + ATP = 3-phosphoshikimate + ADP + H(+) [RHEA:13121]
Step 6 of 7: 3-phosphoshikimate 1-carboxyvinyltransferase (EC 2.5.1.19). Genes: aroA (Dalk_1762, B8FFQ4)
  3-phosphoshikimate + phosphoenolpyruvate = 5-O-(1-carboxyvinyl)-3-phosphoshikimate + phosphate [RHEA:21256]

Pathway: chorismate biosynthesis (metabolic intermediate biosynthesis) in Desulfatibacillum aliphaticivorans.
